One subsystem of 2792979.9 (emmamglass/bacterialvaginosis_interactions), a genome-scale metabolic model of Gardnerella swidsinskii: 4 reactions and 4 genes.
The model file names no subsystems; reactions are grouped by the subsystem or pathway that their identifiers have in BiGG, VMH, KEGG or MetaCyc, so a group may be only a fragment of its pathway.
Identifiers like ccv:CCV52592_0433 are KEGG genes, often of other species, which seem to stand in for this genome's matching genes.

1. Fumarate Hydratase, EC 4.2.1.2
   L-Malate <=> H2O + Fumarate  (cytosol)
   Genes: ccv:CCV52592_0433

2. Complex_II, EC 1.3.5.1
   Succinate + Q <=> QH2 + Fumarate  (cytosol)
   Genes: gva:HMPREF0424_0867 or gva:HMPREF0424_0636

3. Malate Dehydrogenase (Nad), EC 1.1.1.299, 1.1.1.37
   NAD + L-Malate <=> Oxaloacetate + NADH + H+  (cytosol)
   Genes: gva:HMPREF0424_0584

4. Acetyl-Coa:Oxaloacetate C-Acetyltransferase [(Pro-S)-Carboxymethyl-Forming, Adp-Phosphorylating], EC 2.3.3.8
   Citrate + ATP + CoA <=> ADP + Phosphate + Acetyl-CoA + Oxaloacetate  (cytosol)

Subsystem: Citrate cycle (TCA cycle)